A KEGG organism pathway
Organism: Methanobacterium sp. BAmetb5 (Prokaryotes > Archaea > Methanobacteriota > Methanobacterium)
The steps and any description are KEGG's general ones. This genome's genes are matched to them by orthology.

Reaction sequence 1:
Step 1: CO2 => Formylmethanofuran. Formylmethanofuran + 2 Oxidized ferredoxin + H2O <=> Methanofuran + 2 Reduced ferredoxin + CO2 + 2 H+ (R03015, EC 1.2.7.12). Catalysed by formylmethanofuran dehydrogenase subunit A: CIT02_06450; formylmethanofuran dehydrogenase subunit B: CIT02_06455; formylmethanofuran dehydrogenase subunit C: CIT02_06445; formylmethanofuran dehydrogenase subunit D: CIT02_06460; 4Fe-4S ferredoxin: CIT02_06695; 4Fe-4S ferredoxin: CIT02_06295, CIT02_06470; 4Fe-4S ferredoxin: CIT02_06465; formylmethanofuran dehydrogenase subunit E: CIT02_06350, CIT02_07510, CIT02_07535.
Step 2: Formylmethanofuran => 5-Formyl-5,6,7,8-tetrahydromethanopterin. Formylmethanofuran + 5,6,7,8-Tetrahydromethanopterin <=> Methanofuran + 5-Formyl-5,6,7,8-tetrahydromethanopterin (R03390, EC 2.3.1.101). Catalysed by formylmethanofuran--tetrahydromethanopterin N-formyltransferase: CIT02_02460, fhcD (CIT02_08420).
Step 3: 5-Formyl-5,6,7,8-tetrahydromethanopterin <=> 5,10-Methenyltetrahydromethanopterin. 5,10-Methenyltetrahydromethanopterin + H2O <=> 5-Formyl-5,6,7,8-tetrahydromethanopterin + H+ (R03464, EC 3.5.4.27). Catalysed by methenyltetrahydromethanopterin cyclohydrolase: mch (CIT02_04240).
Step 4: 5,10-Methenyltetrahydromethanopterin => 5,10-Methylenetetrahydromethanopterin. 5,10-Methylenetetrahydromethanopterin + Coenzyme F420 + H+ <=> 5,10-Methenyltetrahydromethanopterin + Reduced coenzyme F420 (R04456, EC 1.5.98.1). Catalysed by methylenetetrahydromethanopterin dehydrogenase: CIT02_07115.
Step 5: 5,10-Methylenetetrahydromethanopterin => 5-Methyl-5,6,7,8-tetrahydromethanopterin. 5,10-Methylenetetrahydromethanopterin + Reduced coenzyme F420 <=> 5-Methyl-5,6,7,8-tetrahydromethanopterin + Coenzyme F420 (R04464, EC 1.5.98.2). Catalysed by 5,10-methylenetetrahydromethanopterin reductase: mer (CIT02_10410).
Step 6: 5-Methyl-5,6,7,8-tetrahydromethanopterin + Coenzyme M <=> 2-(Methylthio)ethanesulfonate. 5-Methyl-5,6,7,8-tetrahydromethanopterin + Coenzyme M + 2 Sodium cation(side 1) <=> 5,6,7,8-Tetrahydromethanopterin + 2-(Methylthio)ethanesulfonate + 2 Sodium cation(side 2) (R04347, EC 7.2.1.4). Catalysed by tetrahydromethanopterin S-methyltransferase subunit A: mtrA (CIT02_05770), mtrA (CIT02_09505); tetrahydromethanopterin S-methyltransferase subunit B: CIT02_09500; tetrahydromethanopterin S-methyltransferase subunit C: mtrC (CIT02_09495); tetrahydromethanopterin S-methyltransferase subunit D: mtrD (CIT02_09490); tetrahydromethanopterin S-methyltransferase subunit E: mtrE (CIT02_09485); tetrahydromethanopterin S-methyltransferase subunit F: mtrF (CIT02_09510); tetrahydromethanopterin S-methyltransferase subunit G: mtrG (CIT02_09515); tetrahydromethanopterin S-methyltransferase subunit H: mtrH (CIT02_09520).
Step 7: 2-(Methylthio)ethanesulfonate + Coenzyme B => Methane + Coenzyme M 7-mercaptoheptanoylthreonine-phosphate heterodisulfide. Coenzyme B + 2-(Methylthio)ethanesulfonate <=> Coenzyme M 7-mercaptoheptanoylthreonine-phosphate heterodisulfide + Methane (R04541, EC 2.8.4.1). Catalysed by methyl-coenzyme M reductase alpha subunit: mcrA (CIT02_08450), mcrA (CIT02_09480); methyl-coenzyme M reductase beta subunit: mcrB (CIT02_08465), mcrB (CIT02_09460); methyl-coenzyme M reductase gamma subunit: mcrG (CIT02_08455), mcrG (CIT02_09475).
Step 8: Coenzyme M 7-mercaptoheptanoylthreonine-phosphate heterodisulfide => Coenzyme B + Coenzyme M. Coenzyme B + Coenzyme M + 2 Oxidized ferredoxin <=> Coenzyme M 7-mercaptoheptanoylthreonine-phosphate heterodisulfide + 2 Reduced ferredoxin + 2 H+ (R11931, EC 1.8.7.3). Catalysed by heterodisulfide reductase subunit A2: CIT02_07740; heterodisulfide reductase subunit B2: hdrB (CIT02_11685); heterodisulfide reductase subunit C2: hdrC (CIT02_11680); heterodisulfide reductase subunit A1: CIT02_02625; heterodisulfide reductase subunit B1: CIT02_02590; heterodisulfide reductase subunit C1: CIT02_02585. Alternatively: Coenzyme B + Coenzyme M + 2 Coenzyme F420 + 2 Reduced ferredoxin + 2 H+ <=> Coenzyme M 7-mercaptoheptanoylthreonine-phosphate heterodisulfide + 2 Reduced coenzyme F420 + 2 Oxidized ferredoxin (R11928, EC 1.8.98.4). Catalysed by heterodisulfide reductase subunit A2: CIT02_07740; heterodisulfide reductase subunit B2: hdrB; heterodisulfide reductase subunit C2: hdrC. Alternatively: Coenzyme B + Coenzyme M + 2 Reduced ferredoxin + 2 H+ <=> Coenzyme M 7-mercaptoheptanoylthreonine-phosphate heterodisulfide + 2 Oxidized ferredoxin + 2 Hydrogen (R11943, EC 1.8.98.5). Catalysed by heterodisulfide reductase subunit A2: CIT02_07740; heterodisulfide reductase subunit B2: hdrB; heterodisulfide reductase subunit C2: hdrC; F420-non-reducing hydrogenase large subunit: CIT02_09590, CIT02_11280; F420-non-reducing hydrogenase iron-sulfur subunit: CIT02_09580; F420-non-reducing hydrogenase small subunit: CIT02_09585, CIT02_11285. Alternatively: Coenzyme B + Coenzyme M + 2 Reduced ferredoxin + 2 CO2 + 2 H+ <=> Coenzyme M 7-mercaptoheptanoylthreonine-phosphate heterodisulfide + 2 Oxidized ferredoxin + 2 Formate (R11944, EC 1.8.98.6). Catalysed by formate dehydrogenase (coenzyme F420) beta subunit: CIT02_06505; heterodisulfide reductase subunit A2: CIT02_07740; heterodisulfide reductase subunit B2: hdrB; heterodisulfide reductase subunit C2: hdrC; F420-non-reducing hydrogenase iron-sulfur subunit: CIT02_09580; formate dehydrogenase (coenzyme F420) alpha subunit: CIT02_06500.

Reaction sequence 2 (genes listed for only part of it):
Step 1: Acetate <=> Acetyl phosphate. Reaction R00315. No gene is listed for this step.
Step 2: Acetyl phosphate <=> Acetyl-CoA. Reaction R00230. No gene is listed for this step.
* Alternative to steps 1-2: Acetate <=> Acetyl-CoA. ATP + Acetate + CoA <=> AMP + Diphosphate + Acetyl-CoA (R00235, EC 6.2.1.1). Catalysed by acetyl-CoA synthetase: acs (CIT02_02055), CIT02_06155, acs (CIT02_07285), acs (CIT02_10685).
Step 3: Acetyl-CoA => 5-Methyl-5,6,7,8-tetrahydromethanopterin. Acetyl-CoA + 5,6,7,8-Tetrahydromethanopterin <=> CoA + 5-Methyl-5,6,7,8-tetrahydromethanopterin + CO (R09096). Catalysed by acetyl-CoA decarbonylase/synthase, CODH/ACS complex subunit beta: cdhC (CIT02_10130); acetyl-CoA decarbonylase/synthase, CODH/ACS complex subunit delta: cdhD (CIT02_10140); acetyl-CoA decarbonylase/synthase, CODH/ACS complex subunit gamma: CIT02_10145.
Step 4: 5-Methyl-5,6,7,8-tetrahydromethanopterin + Coenzyme M <=> 2-(Methylthio)ethanesulfonate. Reaction R04347 (mtrA, CIT02_09500, mtrC, mtrD, mtrE, mtrF, mtrG, mtrH), as in step 6 of reaction sequence 1.
Step 5: 2-(Methylthio)ethanesulfonate + Coenzyme B => Methane + Coenzyme M 7-mercaptoheptanoylthreonine-phosphate heterodisulfide. Reaction R04541 (mcrA, mcrB, mcrG), as in step 7 of reaction sequence 1.
Step 6: Coenzyme M 7-mercaptoheptanoylthreonine-phosphate heterodisulfide => Coenzyme B + Coenzyme M. Reaction R11931 (CIT02_07740, hdrB, hdrC, CIT02_02625, CIT02_02590, CIT02_02585), as in step 8 of reaction sequence 1. Alternatively: Reaction R11928 (CIT02_07740, hdrB, hdrC), as in step 8 of reaction sequence 1. Alternatively: Reaction R11943 (CIT02_07740, hdrB, hdrC, CIT02_09590, CIT02_11280, CIT02_09580, CIT02_09585, CIT02_11285), as in step 8 of reaction sequence 1. Alternatively: Reaction R11944 (CIT02_06505, CIT02_07740, hdrB, hdrC, CIT02_09580, CIT02_06500), as in step 8 of reaction sequence 1.

Reaction sequence 3:
Step 1: 2-Oxoglutarate + Acetyl-CoA => (R)-2-Hydroxybutane-1,2,4-tricarboxylate. Acetyl-CoA + H2O + 2-Oxoglutarate <=> (R)-2-Hydroxybutane-1,2,4-tricarboxylate + CoA (R00271, EC 2.3.3.14). Catalysed by methanogen homocitrate synthase: aksA (CIT02_05435).
Step 2: (R)-2-Hydroxybutane-1,2,4-tricarboxylate => (Z)-But-1-ene-1,2,4-tricarboxylate. (R)-2-Hydroxybutane-1,2,4-tricarboxylate <=> (Z)-But-1-ene-1,2,4-tricarboxylate + H2O (R03444, EC 4.2.1.114). Catalysed by methanogen homoaconitase large subunit: CIT02_05440; methanogen homoaconitase small subunit: CIT02_03290.
Step 3: (Z)-But-1-ene-1,2,4-tricarboxylate => Homoisocitrate. Homoisocitrate <=> (Z)-But-1-ene-1,2,4-tricarboxylate + H2O (R04371, EC 4.2.1.114). Catalysed by methanogen homoaconitase large subunit: CIT02_05440; methanogen homoaconitase small subunit: CIT02_03290.
* Alternative to steps 2-3: (R)-2-Hydroxybutane-1,2,4-tricarboxylate <=> Homoisocitrate (R09720, EC 4.2.1.114). Catalysed by methanogen homoaconitase large subunit: CIT02_05440; methanogen homoaconitase small subunit: CIT02_03290.
Step 4: Homoisocitrate => 2-Oxoadipate. Homoisocitrate + NAD+ <=> 2-Oxoadipate + CO2 + NADH + H+ (R01934, EC 1.1.1.87). Catalysed by methanogen homoisocitrate dehydrogenase: CIT02_10965.
Step 5: 2-Oxoadipate + Acetyl-CoA => (R)-(Homo)2-citrate. 2-Oxoadipate + Acetyl-CoA + H2O <=> (R)-(Homo)2-citrate + CoA (R08331, EC 2.3.3.-). Catalysed by methanogen homocitrate synthase: aksA.
Step 6: (R)-(Homo)2-citrate => cis-(Homo)2-aconitate. (R)-(Homo)2-citrate <=> cis-(Homo)2-aconitate + H2O (R10392, EC 4.2.1.114). Catalysed by methanogen homoaconitase large subunit: CIT02_05440; methanogen homoaconitase small subunit: CIT02_03290.
Step 7: cis-(Homo)2-aconitate => (-)-threo-Iso(homo)2-citrate. cis-(Homo)2-aconitate + H2O <=> (-)-threo-Iso(homo)2-citrate (R10393, EC 4.2.1.114). Catalysed by methanogen homoaconitase large subunit: CIT02_05440; methanogen homoaconitase small subunit: CIT02_03290.
* Alternative to steps 6-7: (R)-(Homo)2-citrate <=> (-)-threo-Iso(homo)2-citrate (R10391, EC 4.2.1.114). Catalysed by methanogen homoaconitase large subunit: CIT02_05440; methanogen homoaconitase small subunit: CIT02_03290.
Step 8: (-)-threo-Iso(homo)2-citrate => 2-Oxopimelate. (-)-threo-Iso(homo)2-citrate + NAD+ <=> 2-Oxopimelate + CO2 + NADH + H+ (R08214, EC 1.1.1.-). Catalysed by methanogen homoisocitrate dehydrogenase: CIT02_10965.
Step 9: 2-Oxopimelate + Acetyl-CoA => (R)-(Homo)3-citrate. 2-Oxopimelate + Acetyl-CoA + H2O <=> (R)-(Homo)3-citrate + CoA (R08332, EC 2.3.3.-). Catalysed by methanogen homocitrate synthase: aksA.
Step 10: (R)-(Homo)3-citrate => cis-(Homo)3-aconitate. (R)-(Homo)3-citrate <=> cis-(Homo)3-aconitate + H2O (R10395, EC 4.2.1.114). Catalysed by methanogen homoaconitase large subunit: CIT02_05440; methanogen homoaconitase small subunit: CIT02_03290.
Step 11: cis-(Homo)3-aconitate => (-)-threo-Iso(homo)3-citrate. cis-(Homo)3-aconitate + H2O <=> (-)-threo-Iso(homo)3-citrate (R10396, EC 4.2.1.114). Catalysed by methanogen homoaconitase large subunit: CIT02_05440; methanogen homoaconitase small subunit: CIT02_03290.
* Alternative to steps 10-11: (R)-(Homo)3-citrate <=> (-)-threo-Iso(homo)3-citrate (R10394, EC 4.2.1.114). Catalysed by methanogen homoaconitase large subunit: CIT02_05440; methanogen homoaconitase small subunit: CIT02_03290.
Step 12: (-)-threo-Iso(homo)3-citrate => 2-Oxosuberate. (-)-threo-Iso(homo)3-citrate + NAD+ <=> 2-Oxosuberate + CO2 + NADH + H+ (R08215, EC 1.1.1.-). Catalysed by methanogen homoisocitrate dehydrogenase: CIT02_10965.

Reaction sequence 4:
Step 1: 5-Amino-6-(1-D-ribitylamino)uracil => 5-Amino-5-(4-hydroxybenzyl)-6-(D-ribitylimino)-5,6-dihydrouracil. 5-Amino-6-(1-D-ribitylamino)uracil + L-Tyrosine + S-Adenosyl-L-methionine <=> 5-Amino-5-(4-hydroxybenzyl)-6-(D-ribitylimino)-5,6-dihydrouracil + Iminoglycine + L-Methionine + 5'-Deoxyadenosine (R12161, EC 2.5.1.147). Catalysed by 5-amino-6-(D-ribitylamino)uracil---L-tyrosine 4-hydroxyphenyl transferase: cofH (CIT02_01855), cofH (CIT02_03225).
Step 2: 5-Amino-5-(4-hydroxybenzyl)-6-(D-ribitylimino)-5,6-dihydrouracil => 7,8-Didemethyl-8-hydroxy-5-deazariboflavin. 5-Amino-5-(4-hydroxybenzyl)-6-(D-ribitylimino)-5,6-dihydrouracil + S-Adenosyl-L-methionine <=> 7,8-Didemethyl-8-hydroxy-5-deazariboflavin + Ammonia + L-Methionine + 5'-Deoxyadenosine (R12162, EC 4.3.1.32). Catalysed by 7,8-didemethyl-8-hydroxy-5-deazariboflavin synthase: cofG (CIT02_09285).
Step 3: New starting compound: (2S)-2-Phospholactate => (2S)-Lactyl-2-diphospho-5'-guanosine. (2S)-2-Phospholactate + GTP <=> (2S)-Lactyl-2-diphospho-5'-guanosine + Diphosphate (R09397, EC 2.7.7.68). Catalysed by 2-phospho-L-lactate/phosphoenolpyruvate guanylyltransferase: cofC (CIT02_01080).
Step 4: (2S)-Lactyl-2-diphospho-5'-guanosine + 7,8-Didemethyl-8-hydroxy-5-deazariboflavin => Coenzyme F420-0. 7,8-Didemethyl-8-hydroxy-5-deazariboflavin + (2S)-Lactyl-2-diphospho-5'-guanosine <=> Coenzyme F420-0 + GMP (R09398, EC 2.7.8.28). Catalysed by LPPG:FO 2-phospho-L-lactate transferase: CIT02_06015.
Step 5: Coenzyme F420-0 => Coenzyme F420-1. Coenzyme F420-0 + GTP + L-Glutamate <=> Coenzyme F420-1 + GDP + Orthophosphate (R09399, EC 6.3.2.31). Catalysed by coenzyme F420-0:L-glutamate ligase / coenzyme F420-1:gamma-L-glutamate ligase: CIT02_06010.
Step 6: Coenzyme F420-1 => Coenzyme F420. Coenzyme F420-1 + GTP + L-Glutamate <=> Coenzyme F420 + GDP + Orthophosphate (R09400, EC 6.3.2.34). Catalysed by coenzyme F420-0:L-glutamate ligase / coenzyme F420-1:gamma-L-glutamate ligase: CIT02_06010.

Reaction sequence 5:
Step 1: Phosphoenolpyruvate => (2R)-O-Phospho-3-sulfolactate. (2R)-O-Phospho-3-sulfolactate <=> Sulfite + Phosphoenolpyruvate (R07476, EC 4.4.1.19). Catalysed by phosphosulfolactate synthase: comA (CIT02_04555).
Step 2: (2R)-O-Phospho-3-sulfolactate => (2R)-3-Sulfolactate. (2R)-O-Phospho-3-sulfolactate + H2O <=> (2R)-3-Sulfolactate + Orthophosphate (R05789, EC 3.1.3.71). Catalysed by 2-phosphosulfolactate phosphatase: comB (CIT02_09390).
Step 3: (2R)-3-Sulfolactate => 3-Sulfopyruvate. (2R)-3-Sulfolactate + NAD+ <=> 3-Sulfopyruvate + NADH + H+ (R07136, EC 1.1.1.337, 1.1.1.37). Catalysed by malate dehydrogenase: CIT02_10955; L-2-hydroxycarboxylate dehydrogenase (NAD+): CIT02_09230.
Step 4: 3-Sulfopyruvate => Sulfoacetaldehyde. 3-Sulfopyruvate <=> Sulfoacetaldehyde + CO2 (R05774, EC 4.1.1.79). Catalysed by sulfopyruvate decarboxylase subunit alpha: comD (CIT02_09225); sulfopyruvate decarboxylase subunit beta: comE (CIT02_09220).
Step 5: Sulfoacetaldehyde => Coenzyme M. [Protein]-S-sulfanyl-L-cysteine + Sulfoacetaldehyde + 4 Reduced ferredoxin + 4 H+ <=> [Protein]-L-cysteine + Coenzyme M + 4 Oxidized ferredoxin (R09153, EC 2.8.1.17). Catalysed by sulfoacetaldehyde sulfurtransferase: CIT02_04605.

Reaction sequence 6:
Step 1: CO2 <=> CO. CO + H2O + 2 Oxidized ferredoxin <=> CO2 + 2 Reduced ferredoxin + 2 H+ (R07157, EC 1.2.7.4). Catalysed by anaerobic carbon-monoxide dehydrogenase, CODH/ACS complex subunit alpha: cdhA (CIT02_10120); anaerobic carbon-monoxide dehydrogenase, CODH/ACS complex subunit epsilon: CIT02_10125; anaerobic carbon-monoxide dehydrogenase iron sulfur subunit: CIT02_10245, CIT02_10250.
Step 2: CO => Acetyl-CoA. Reaction R09096 (cdhC, cdhD, CIT02_10145), as in step 3 of reaction sequence 2. Alternatively: Acetyl-CoA + Tetrahydrosarcinapterin <=> CoA + 5-Methyl-H4SPT + CO (R10219). Catalysed by acetyl-CoA decarbonylase/synthase, CODH/ACS complex subunit beta: cdhC; acetyl-CoA decarbonylase/synthase, CODH/ACS complex subunit delta: cdhD; acetyl-CoA decarbonylase/synthase, CODH/ACS complex subunit gamma: CIT02_10145.

Reaction sequence 7 (genes listed for only part of it):
Step 1: D-Glyceraldehyde 3-phosphate => (5-Formylfuran-3-yl)methyl phosphate. (5-Formylfuran-3-yl)methyl phosphate + Orthophosphate + 2 H2O <=> 2 D-Glyceraldehyde 3-phosphate (R10935, EC 4.2.3.153). Catalysed by (5-formylfuran-3-yl)methyl phosphate synthase: CIT02_01200.
Step 2: (5-Formylfuran-3-yl)methyl phosphate => [5-(Aminomethyl)furan-3-yl]methyl phosphate. Reaction R11038. No gene is listed for this step.
Step 3: [5-(Aminomethyl)furan-3-yl]methyl phosphate => [5-(Aminomethyl)furan-3-yl]methyl diphosphate. [5-(Aminomethyl)furan-3-yl]methyl phosphate + ATP <=> [5-(Aminomethyl)furan-3-yl]methyl diphosphate + ADP (R11039, EC 2.7.4.31). Catalysed by 5-(aminomethyl)-3-furanmethanol phosphate kinase: CIT02_10085.
Step 4: New starting compound: L-Tyrosine => Tyramine. L-Tyrosine <=> Tyramine + CO2 (R00736, EC 4.1.1.25). Catalysed by tyrosine decarboxylase / aspartate 1-decarboxylase: CIT02_09650.
Step 5: Tyramine => gamma-Glutamyltyramine. ATP + Tyramine + L-Glutamate <=> ADP + Orthophosphate + gamma-Glutamyltyramine (R10902, EC 6.3.4.24). Catalysed by tyramine---L-glutamate ligase: CIT02_03320.
Step 6: [5-(Aminomethyl)furan-3-yl]methyl diphosphate + gamma-Glutamyltyramine => (4-{4-[2-(gamma-L-Glutamylamino)ethyl]phenoxymethyl}furan-2-yl)methanamine. [5-(Aminomethyl)furan-3-yl]methyl diphosphate + gamma-Glutamyltyramine <=> (4-{4-[2-(gamma-L-Glutamylamino)ethyl]phenoxymethyl}furan-2-yl)methanamine + Diphosphate (R11040, EC 2.5.1.131). Catalysed by (4-(4-[2-(gamma-L-glutamylamino)ethyl]phenoxymethyl)furan-2-yl)methanamine synthase: CIT02_03315.

Reaction sequence 8 (genes listed for only part of it):
Step 1: 3-Phospho-D-glycerate => 3-Phosphonooxypyruvate. 3-Phospho-D-glycerate + NAD+ <=> 3-Phosphonooxypyruvate + NADH + H+ (R01513, EC 1.1.1.95). Catalysed by D-3-phosphoglycerate dehydrogenase / 2-oxoglutarate reductase: CIT02_10015.
Step 2: 3-Phosphonooxypyruvate => O-Phospho-L-serine. Reaction R04173. No gene is listed for this step.
Step 3: O-Phospho-L-serine => L-Serine. O-Phospho-L-serine + H2O <=> L-Serine + Orthophosphate (R00582, EC 3.1.3.3). Catalysed by phosphoserine phosphatase: serB (CIT02_05415).

Further reactions:
* Glycine => L-Serine. 5,10-Methylenetetrahydrofolate + Glycine + H2O <=> Tetrahydrofolate + L-Serine (R00945, EC 2.1.2.1). Catalysed by glycine hydroxymethyltransferase: CIT02_07730.
* 2-Phospho-D-glycerate <=> Phosphoenolpyruvate. 2-Phospho-D-glycerate <=> Phosphoenolpyruvate + H2O (R00658, EC 4.2.1.11). Catalysed by enolase 1/2/3: eno (CIT02_00390).
* Oxaloacetate => (S)-Malate. (S)-Malate + NAD+ <=> Oxaloacetate + NADH + H+ (R00342, EC 1.1.1.37). Catalysed by malate dehydrogenase: CIT02_10955.
* Glycerone phosphate <=> D-Fructose 1,6-bisphosphate. D-Fructose 1,6-bisphosphate <=> Glycerone phosphate + D-Glyceraldehyde 3-phosphate (R01068, EC 4.1.2.13). Catalysed by fructose 1,6-bisphosphate aldolase/phosphatase: CIT02_10970; fructose-bisphosphate aldolase / 2-amino-3,7-dideoxy-D-threo-hept-6-ulosonate synthase: CIT02_02135.
* D-Fructose 1,6-bisphosphate => D-Fructose 6-phosphate. D-Fructose 1,6-bisphosphate + H2O <=> D-Fructose 6-phosphate + Orthophosphate (R00762, EC 3.1.3.11). Catalysed by fructose 1,6-bisphosphate aldolase/phosphatase: CIT02_10970.
* D-Ribulose 5-phosphate + Formaldehyde <=> D-arabino-Hex-3-ulose 6-phosphate (R05338, EC 4.1.2.43). Catalysed by 3-hexulose-6-phosphate synthase: CIT02_04870; bifunctional enzyme Fae/Hps: fae (CIT02_07030).
* D-arabino-Hex-3-ulose 6-phosphate <=> D-Fructose 6-phosphate (R05339, EC 5.3.1.27). Catalysed by 6-phospho-3-hexuloisomerase: hxlB (CIT02_06520), hxlB (CIT02_11140).
* L-Serine => 5,10-Methylenetetrahydromethanopterin. L-Serine + 5,6,7,8-Tetrahydromethanopterin <=> 5,10-Methylenetetrahydromethanopterin + Glycine + H2O (R09099, EC 2.1.2.1). Catalysed by glycine hydroxymethyltransferase: CIT02_07730.
* 2-Phospho-D-glycerate <=> 3-Phospho-D-glycerate (R01518, EC 5.4.2.12). Catalysed by 2,3-bisphosphoglycerate-independent phosphoglycerate mutase: CIT02_02720, CIT02_04775.
* Phosphoenolpyruvate => Enolpyruvoyl-2-diphospho-5'-guanosine. Phosphoenolpyruvate + GTP <=> Enolpyruvoyl-2-diphospho-5'-guanosine + Diphosphate (R12646, EC 2.7.7.105). Catalysed by 2-phospho-L-lactate/phosphoenolpyruvate guanylyltransferase: cofC.
* Enolpyruvoyl-2-diphospho-5'-guanosine + 7,8-Didemethyl-8-hydroxy-5-deazariboflavin => Dehydro coenzyme F420-0. Enolpyruvoyl-2-diphospho-5'-guanosine + 7,8-Didemethyl-8-hydroxy-5-deazariboflavin <=> GMP + Dehydro coenzyme F420-0 (R12648, EC 2.7.8.28). Catalysed by LPPG:FO 2-phospho-L-lactate transferase: CIT02_06015.
* Formate => CO2. Formate + Coenzyme F420 <=> CO2 + Reduced coenzyme F420 (R10797, EC 1.17.98.3). Catalysed by formate dehydrogenase (coenzyme F420) beta subunit: CIT02_06505; formate dehydrogenase (coenzyme F420) alpha subunit: CIT02_06500.
* Formylmethanofuran => Formate. Formylmethanofuran + H2O <=> Formate + Methanofuran (R08060, EC 1.2.7.12). Catalysed by formylmethanofuran dehydrogenase subunit A: CIT02_06450; formylmethanofuran dehydrogenase subunit B: CIT02_06455; formylmethanofuran dehydrogenase subunit C: CIT02_06445; formylmethanofuran dehydrogenase subunit D: CIT02_06460; 4Fe-4S ferredoxin: CIT02_06695; 4Fe-4S ferredoxin: CIT02_06295, CIT02_06470; 4Fe-4S ferredoxin: CIT02_06465; formylmethanofuran dehydrogenase subunit E: CIT02_06350, CIT02_07510, CIT02_07535.
* Links Coenzyme M + 5-Methyl-H4SPT and 2-(Methylthio)ethanesulfonate + Tetrahydrosarcinapterin. 5-Methyl-H4SPT + Coenzyme M + 2 Sodium cation(side 1) <=> Tetrahydrosarcinapterin + 2-(Methylthio)ethanesulfonate + 2 Sodium cation(side 2) (R12291, EC 7.2.1.4). Catalysed by tetrahydromethanopterin S-methyltransferase subunit A: mtrA; tetrahydromethanopterin S-methyltransferase subunit B: CIT02_09500; tetrahydromethanopterin S-methyltransferase subunit C: mtrC; tetrahydromethanopterin S-methyltransferase subunit D: mtrD; tetrahydromethanopterin S-methyltransferase subunit E: mtrE; tetrahydromethanopterin S-methyltransferase subunit F: mtrF; tetrahydromethanopterin S-methyltransferase subunit G: mtrG; tetrahydromethanopterin S-methyltransferase subunit H: mtrH.
* Acetyl-CoA => Pyruvate. 2 Reduced ferredoxin + Acetyl-CoA + CO2 + 2 H+ <=> 2 Oxidized ferredoxin + Pyruvate + CoA (R01196, EC 1.2.7.1). Catalysed by pyruvate ferredoxin oxidoreductase alpha subunit: porA (CIT02_10260); pyruvate ferredoxin oxidoreductase beta subunit: CIT02_10255; pyruvate ferredoxin oxidoreductase delta subunit: CIT02_10265; pyruvate ferredoxin oxidoreductase gamma subunit: CIT02_10270.
* Pyruvate => Phosphoenolpyruvate. ATP + Pyruvate + H2O <=> AMP + Phosphoenolpyruvate + Orthophosphate (R00199, EC 2.7.9.2). Catalysed by pyruvate, water dikinase: CIT02_03350, CIT02_09645.
* Coenzyme F420 => Reduced coenzyme F420. Coenzyme F420 + Hydrogen <=> Reduced coenzyme F420 (R03025, EC 1.12.98.1). Catalysed by coenzyme F420 hydrogenase subunit alpha: frhA (CIT02_07975); coenzyme F420 hydrogenase subunit beta: frhB (CIT02_07990), CIT02_10915; coenzyme F420 hydrogenase subunit delta: frhD (CIT02_07980); coenzyme F420 hydrogenase subunit gamma: frhG (CIT02_07985).
* 5,6,7,8-Tetrahydromethanopterin + Formaldehyde => 5,10-Methylenetetrahydromethanopterin. 5,6,7,8-Tetrahydromethanopterin + Formaldehyde <=> 5,10-Methylenetetrahydromethanopterin + H2O (R08058, EC 4.2.1.147). Catalysed by 5,6,7,8-tetrahydromethanopterin hydro-lyase: fae (CIT02_09565); bifunctional enzyme Fae/Hps: fae.
* Methylamine => N-Methyl-L-glutamate. Methylamine + L-Glutamate <=> Ammonia + N-Methyl-L-glutamate (R01586, EC 2.1.1.21). Catalysed by methylamine---glutamate N-methyltransferase subunit A: CIT02_10925; methylamine---glutamate N-methyltransferase subunit B: CIT02_09325, CIT02_10920; methylamine---glutamate N-methyltransferase subunit C: CIT02_03760, CIT02_10910.

Other genes on the map:
* CIT02_01150: ABC transporter ATP-binding protein [K00400]
* atwA (CIT02_06030): methyl coenzyme M reductase system, component A2 [K00400]
* atwA (CIT02_09835): methyl coenzyme M reductase system, component A2 [K00400]
* mcrC (CIT02_09470): methyl-coenzyme M reductase I operon protein C [K03421]
* mcrD (CIT02_08460): methyl-coenzyme M reductase operon protein D [K03422]
* mcrD (CIT02_09465): methyl-coenzyme M reductase operon protein D [K03422]

Compounds on the reference map, across all species:
CO2; Pyruvate; Acetyl-CoA; Acetate; Oxaloacetate; Glycine; Glyoxylate; Formate; L-Serine; Formaldehyde; Phosphoenolpyruvate; L-Tyrosine; D-Fructose 6-phosphate; Tetrahydrofolate; Glycerone phosphate; D-Glyceraldehyde 3-phosphate; Methanol; 5,10-Methylenetetrahydrofolate; (S)-Malate; Hydroxypyruvate; Glycerone; 3-Phospho-D-glycerate; D-Ribulose 5-phosphate; Methylamine; Acetyl phosphate; D-Xylulose 5-phosphate; CO; D-Glycerate; 2-Oxoadipate; D-Fructose 1,6-bisphosphate; Tyramine; Dimethylamine; Trimethylamine; Sulfoacetaldehyde; 2-Phospho-D-glycerate; Methanofuran; Coenzyme F420; Formylmethanofuran; O-Phospho-L-serine; S-Formylglutathione; N-Methyl-L-glutamate; Reduced coenzyme F420; Trimethylamine N-oxide; 5,6,7,8-Tetrahydromethanopterin; 5-Formyl-5,6,7,8-tetrahydromethanopterin; Methane; 3-Phosphonooxypyruvate; Coenzyme M; 2-(Methylthio)ethanesulfonate; 5,10-Methenyltetrahydromethanopterin; L-Malyl-CoA; 5,10-Methylenetetrahydromethanopterin; 5-Methyl-5,6,7,8-tetrahydromethanopterin; Coenzyme B; 5-Amino-6-(1-D-ribitylamino)uracil; Coenzyme M 7-mercaptoheptanoylthreonine-phosphate heterodisulfide; 3-Sulfopyruvate; D-arabino-Hex-3-ulose 6-phosphate; (2R)-O-Phospho-3-sulfolactate; (2R)-3-Sulfolactate; S-(Hydroxymethyl)glutathione; (R)-(Homo)2-citrate; 2-Oxopimelate; 2-Oxosuberate; 7-Oxoheptanoic acid; 7-Mercaptoheptanoic acid; 7-Mercaptoheptanoylthreonine; (-)-threo-Iso(homo)2-citrate; (R)-(Homo)3-citrate; (-)-threo-Iso(homo)3-citrate; 5-Methyl-H4SPT; Tetrahydrosarcinapterin; Coenzyme F420-3; Coenzyme F420-1; Coenzyme F420-0; 7,8-Didemethyl-8-hydroxy-5-deazariboflavin; (2S)-Lactyl-2-diphospho-5'-guanosine; (2S)-2-Phospholactate; cis-(Homo)2-aconitate; cis-(Homo)3-aconitate; gamma-Glutamyltyramine; (5-Formylfuran-3-yl)methyl phosphate; [5-(Aminomethyl)furan-3-yl]methyl phosphate; [5-(Aminomethyl)furan-3-yl]methyl diphosphate; (4-{4-[2-(gamma-L-Glutamylamino)ethyl]phenoxymethyl}furan-2-yl)methanamine; 5-Amino-5-(4-hydroxybenzyl)-6-(D-ribitylimino)-5,6-dihydrouracil; Dehydro coenzyme F420-0; Enolpyruvoyl-2-diphospho-5'-guanosine

Name of this pathway: Methane metabolism - Methanobacterium sp. BAmetb5
KEGG pathway meto00680
Class: Metabolism > Energy metabolism

Methane is metabolized principally by methanotrophs and methanogens in the global carbon cycle. Methanotrophs consume methane as the only source of carbon, while methanogens produce methane as a metabolic byproduct. Methylotrophs, which are microorganisms that can obtain energy for growth by oxidizing one-carbon compounds, such as methanol and methane, are situated between methanotrophs and methanogens. Methanogens can obtain energy for growth by converting a limited number of substrates to methane under anaerobic conditions. Three types of methanogenic pathways are known: CO2 to methane, methanol to methane, and acetate to methane. Methanogens use 2-mercaptoethanesulfonate (CoM; coenzyme M) as the terminal methyl carrier in methanogenesis and have four enzymes for CoM biosynthesis. Coenzyme B-Coenzyme M heterodisulfide reductase (Hdr), requiring for the final reaction steps of methanogenic pathway, is divided into two types: cytoplasmic HdrABC in most methanogens and membrane-bound HdrED in Methanosarcina species. In methanotrophs and methyltrophs methane is oxidized to form formaldehyde, which is at the diverging point for further oxidation to CO2 for energy source and assimilation for biosynthesis. There are three pathways that convert formaldehyde to C2 or C3 compounds: serine pathway, ribulose monophosphate pathway, and xylulose monophosphate pathway. The first two pathways are found in prokaryotes and the third is found in yeast. As a special case of methylotrophs, various amines can be used as carbon sources in trimethylamine metabolism.

Modules complete in this genome:
* Coenzyme M biosynthesis (M00358)
* Methanogenesis, acetate => methane (M00357)
* F420 biosynthesis, archaea (M00378)
* Acetyl-CoA pathway, CO2 => acetyl-CoA (M00422)
* 2-Oxocarboxylic acid chain extension, 2-oxoglutarate => 2-oxoadipate => 2-oxopimelate => 2-oxosuberate (M00608)
* Methanogenesis, CO2 => methane (M00567)

Related pathways:
* Glycolysis / Gluconeogenesis; Pentose phosphate pathway; Glycine, serine and threonine metabolism; Lysine biosynthesis; Glyoxylate and dicarboxylate metabolism; Other carbon fixation pathways; Riboflavin metabolism; Folate biosynthesis; Nitrogen metabolism; Sulfur metabolism
